Organism: Muricaecibacterium torontonense. Proteins placed by automatic annotation (unreviewed entries).

Sub-pathway: dUMP from dCTP
Step 1 of 1: dCTP deaminase (dUMP-forming) (EC 3.5.4.30). Genes: dcd (E5334_07365, A0A4S2F3Q4)
  dCTP + 2 H2O = dUMP + NH4(+) + diphosphate [RHEA:19205]

Sub-pathway: dUMP from dCTP (dUTP route)
Step 2 of 2: dUTP diphosphatase (EC 3.6.1.23). Genes: dut (E5334_05830, A0A4S2F4L3)
  dUTP + H2O = dUMP + diphosphate + H(+) [RHEA:10248]

Pathway: dUMP biosynthesis (pyrimidine metabolism) in Muricaecibacterium torontonense.
